Organism: Staphylococcus xylosus. Proteins placed by automatic annotation (unreviewed entries).

Sub-pathway: CoA from (R)-pantothenate
Step 3 of 5: phosphopantothenoylcysteine decarboxylase (EC 4.1.1.36); phosphopantothenate--cysteine ligase (CTP) (EC 6.3.2.5). Genes: coaBC (FEZ53_03295, A7KJH9)
  N-[(R)-4-phosphopantothenoyl]-L-cysteine + H(+) = (R)-4'-phosphopantetheine + CO2 [RHEA:16793]
  (R)-4'-phosphopantothenate + L-cysteine + CTP = N-[(R)-4-phosphopantothenoyl]-L-cysteine + CMP + diphosphate + H(+) [RHEA:19397]

Pathway: coenzyme A biosynthesis (cofactor biosynthesis) in Staphylococcus xylosus.
